Organism: Rodentibacter mrazii. Proteins placed by automatic annotation (unreviewed entries).

Sub-pathway: protein N(6)-(lipoyl)lysine from octanoyl-[acyl-carrier-protein]
Step 1 of 2: lipoyl(octanoyl) transferase (EC 2.3.1.181). Genes: lipB (BKK47_01195, A0A1V3IJB1)
  octanoyl-[ACP] + L-lysyl-[protein] = N(6)-octanoyl-L-lysyl-[protein] + holo-[ACP] + H(+) [RHEA:17665]
Step 2 of 2: lipoyl synthase (EC 2.8.1.8). Genes: lipA (BKK47_01200, A0A1V3IJ94)
  [[Fe-S] cluster scaffold protein carrying a second [4Fe-4S](2+) cluster] + N(6)-octanoyl-L-lysyl-[protein] + 2 oxidized [2Fe-2S]-[ferredoxin] + 2 S-adenosyl-L-methionine + 4 H(+) = [[Fe-S] cluster scaffold protein] + N(6)-[(R)-dihydrolipoyl]-L-lysyl-[protein] + 4 Fe(3+) + 2 hydrogen sulfide + 2 5'-deoxyadenosine + 2 L-methionine + 2 reduced [2Fe-2S]-[ferredoxin] [RHEA:16585]

Pathway: protein lipoylation via endogenous pathway (protein modification) in Rodentibacter mrazii.
